D-Amino acid metabolism - Agaricus bisporus var. burnettii JB137-S8
KEGG pathway abp00470
Organism: Agaricus bisporus var. burnettii JB137-S8 (Eukaryotes > Fungi > Basidiomycetes > Agaricomycetes)
Genes are placed on KEGG's reference pathway by orthology. The organism may not use every step.
Class: Metabolism > Metabolism of other amino acids

Reactions
* cis-4-Hydroxy-D-proline => 1-Pyrroline-4-hydroxy-2-carboxylate. cis-4-Hydroxy-D-proline + Oxygen <=> 1-Pyrroline-4-hydroxy-2-carboxylate + Hydrogen peroxide (R04221, EC 1.4.3.3). Catalysed by D-amino-acid oxidase: AGABI1DRAFT_108801 (AGABI1DRAFT108801), AGABI1DRAFT_78624 (AGABI1DRAFT78624).
* D-Arginine => D-Ornithine. D-Arginine + H2O <=> D-Ornithine + Urea (R02458, EC 3.5.3.10). Catalysed by guanidinobutyrase / D-arginase: AGABI1DRAFT_117608 (AGABI1DRAFT117608).
* D-Ornithine => 5-Amino-2-oxopentanoic acid. D-Ornithine + H2O + Oxygen <=> 5-Amino-2-oxopentanoic acid + Ammonia + Hydrogen peroxide (R02457, EC 1.4.3.3). Catalysed by D-amino-acid oxidase: AGABI1DRAFT_108801, AGABI1DRAFT_78624.
* D-Arginine => 5-Guanidino-2-oxopentanoate. D-Arginine + H2O + Oxygen <=> 5-Guanidino-2-oxopentanoate + Ammonia + Hydrogen peroxide (R02923, EC 1.4.3.3). Catalysed by D-amino-acid oxidase: AGABI1DRAFT_108801, AGABI1DRAFT_78624.
* D-Serine <=> Pyruvate. D-Serine <=> Pyruvate + Ammonia (R00221, EC 4.3.1.18). Catalysed by D-serine ammonia-lyase: AGABI1DRAFT_66972 (AGABI1DRAFT66972).
* D-Proline => 1-Pyrroline-2-carboxylate. D-Proline + Oxygen <=> 1-Pyrroline-2-carboxylate + Hydrogen peroxide (R02894, EC 1.4.3.3). Catalysed by D-amino-acid oxidase: AGABI1DRAFT_108801, AGABI1DRAFT_78624.
